4 hydroxyphenylacetate catabolism in Corynebacterium freneyi DNF00450
Subsystem of EMBL GEMs Corynebacterium freneyi DNF00450, a genome-scale metabolic model of Corynebacterium freneyi DNF00450. It holds 7 reactions and 3 genes.
The model file names no subsystems; reactions are grouped by the subsystem or pathway that their identifiers have in BiGG, VMH, KEGG or MetaCyc, so a group may be only a fragment of its pathway.

1. 4 hydroxyphenylacetate 3 monooxygenase FADH2, EC 1.14.14.9
   FADH2 + O2 + 4-Hydroxyphenylacetate -> FAD + H2O + 3-4-Dihydroxyphenylacetate  (cytosol)
   Genes: WP_084082728.1

2. 3 4 dihydroxyphenylacetate 2 3 dioxygenase, EC 1.13.11.15
   O2 + 3-4-Dihydroxyphenylacetate -> H+ + 2-Hydroxy-5-carboxymethylmuconate-Semialdehyde  (cytosol)

3. 4 carboxy 2 hydroxymuconate 6 semialdehyde dehydrogenase, EC 1.2.1.60
   H2O + NAD+ + 2-Hydroxy-5-carboxymethylmuconate-Semialdehyde -> 2 H+ + NADH + 5-Carboxymethyl-2-hydroxymuconate  (cytosol)

4. 5 carboxymethyl 2 hydroxymuconate delta isomerase, EC 5.3.3.10
   5-Carboxymethyl-2-hydroxymuconate -> 5-Carboxy-2-oxohept-3-enedioate  (cytosol)

5. 5 carboxy 2 oxohept 3 enedioate decarboxylation
   H+ + 5-Carboxy-2-oxohept-3-enedioate -> CO2 + 2-Hydroxyhepta-2-4-dienedioate  (cytosol)
   Genes: WP_035121686.1 or WP_035123816.1

6. 2hh24dd hydratase
   H2O + 2-Hydroxyhepta-2-4-dienedioate -> 4-Hydroxy-2-ketopimelate  (cytosol)

7. 4h2kpi Lyase, EC 4.1.2.52
   4-Hydroxy-2-ketopimelate -> Pyruvate + Succinic semialdehyde  (cytosol)

Genes: WP_084082728.1, WP_035121686.1, WP_035123816.1